One subsystem of Path2Models BMID000000140783, a genome-scale metabolic model of Cupriavidus taiwanensis LMG 19424: 14 reactions and 24 genes.
The model assigns no subsystems; reactions are grouped by the KEGG pathway of their KEGG reaction, so a group may be only a fragment of its pathway. Arrows are two-way because the pipeline did not curate directions.

- H(+) + ATP + flavin mononucleotide <-> diphosphate(3-) + FAD in the intracellular. ATP:FMN adenylyltransferase (EC 2.7.7.2), encoded by RALTA_RS12250 [RALTA_A2520] or MetaCyc_GJNE_2514_MONOMER.
- 3 H2O + GTP <-> 2 H(+) + diphosphate(3-) + formate + 2,5-diamino-4-hydroxy-6-(5-phosphonatoribosylamino)pyrimidine(3-) in the intracellular. GTP 7,8-8,9-dihydrolase (diphosphate-forming) (EC 3.5.4.25), encoded by ribBA [RALTA_A2338] or RALTA_RS18060 [RALTA_B0481] or ribA [RALTA_B1415] or MetaCyc_GJNE_2226_MONOMER or MetaCyc_GJNE_3695_MONOMER or MetaCyc_GJNE_4609_MONOMER or MetaCyc_GJNE_2332_MONOMER.
- H(+) + H2O + 2,5-diamino-4-hydroxy-6-(5-phosphonatoribosylamino)pyrimidine(3-) <-> NH4(+) + 5-amino-6-(5-phospho-D-ribosylamino)uracil in the intracellular. 2,5-Diamino-6-hydroxy-4-(5-phosphoribosylamino)-pyrimidine 2-aminohydrolase (EC 3.5.4.26), encoded by ribD [RALTA_A2336] or MetaCyc_GJNE_2330_MONOMER.
- H(+) + 5-amino-6-(5-phospho-D-ribosylamino)uracil + NADPH <-> 5-amino-6-(5-phospho-D-ribitylamino)uracil + NADP(+) in the intracellular. 5-amino-6-(5-phosphoribitylamino)uracil:NADP+ 1'-oxidoreductase (EC 1.1.1.193), encoded by ribD [RALTA_A2336] or MetaCyc_GJNE_2330_MONOMER.
- 5-amino-6-(D-ribitylamino)uracil + phosphate <-> 5-amino-6-(5-phospho-D-ribitylamino)uracil + H2O in the intracellular. R07280 (EC 3.1.3.-), no gene assigned.
- 2 H(+) + flavin mononucleotide + NADPH <-> FMNH2 + NADP(+) in the intracellular. FMNH2:NADP+ oxidoreductase (EC 1.5.1.-, 1.5.1.29, 1.5.1.38, 1.5.1.39), encoded by ssuE [RALTA_A1785] or msuE [RALTA_B1390] or MetaCyc_GJNE_4585_MONOMER.
- 2 H(+) + NADH(2-) + flavin mononucleotide <-> FMNH2 + NAD(+) in the intracellular. FMNH2:NAD+ oxidoreductase (EC 1.5.1.-, 1.5.1.29, 1.5.1.39, 1.5.1.41, 1.5.1.42), encoded by ssuE [RALTA_A1785] or msuE [RALTA_B1390] or MetaCyc_GJNE_5423_MONOMER.
- H(+) + 1-deoxy-L-glycero-tetrulose 4-phosphate + formate <-> D-ribulose 5-phosphate(2-) in the intracellular. D-ribulose 5-phosphate formate-lyase (L-3,4-dihydroxybutan-2-one 4-phosphate-forming) (EC 4.1.99.12), encoded by ribBA [RALTA_A2338] or RALTA_RS18060 [RALTA_B0481] or ribB [RALTA_B1130] or MetaCyc_GJNE_4331_MONOMER.
- H2O + flavin mononucleotide <-> riboflavin + phosphate in the intracellular. riboflavin-5-phosphate phosphohydrolase (acid optimum) (EC 3.1.3.-, 3.1.3.2), encoded by RALTA_RS21135 [RALTA_B1143].
- H(+) + flavin mononucleotide + ADP <-> riboflavin + ATP in the intracellular. ATP:riboflavin 5'-phosphotransferase (EC 2.7.1.26), encoded by RALTA_RS12250 [RALTA_A2520] or MetaCyc_GJNE_2514_MONOMER.
- H(+) + riboflavin + 5-amino-6-(D-ribitylamino)uracil <-> H(+) + 2 6,7-dimethyl-8-(1-D-ribityl)lumazine in the intracellular. 6,7-Dimethyl-8-(1-D-ribityl)lumazine:6,7-dimethyl-8-(1-D-ribityl)lumazine 2,3-butanediyltransferase (EC 2.5.1.9), encoded by RALTA_RS11350 [RALTA_A2337] or MetaCyc_GJNE_5766_MONOMER or MetaCyc_GJNE_2331_MONOMER or MetaCyc_GJNE_2333_MONOMER.
- H(+) + 6,7-dimethyl-8-(1-D-ribityl)lumazine + 2 H2O + phosphate <-> H(+) + 1-deoxy-L-glycero-tetrulose 4-phosphate + 5-amino-6-(D-ribitylamino)uracil in the intracellular. 5-amino-6-(D-ribitylamino)uracil butanedionetransferase (EC 2.5.1.78, 2.5.1.9), encoded by ribH [RALTA_A2339] or RALTA_RS27790 [pRALTA_0326] or MetaCyc_GJNE_2333_MONOMER.
- H(+) + CDP + flavin mononucleotide <-> riboflavin + CTP(3-) in the intracellular. CTP:riboflavin 5'-phosphotransferase (EC 2.7.1.161), encoded by RALTA_RS12250 [RALTA_A2520].
- 3 H2O + GTP <-> 2 H(+) + 2-amino-5-formylamino-6-(1-D-ribosylamino)pyrimidin-4(3H)-one 5'-phosphate + 2 phosphate in the intracellular. GTP 8,9-hydrolase (phosphate-forming) (EC 3.5.4.29), encoded by MetaCyc_GJNE_2226_MONOMER.

Subsystem: Riboflavin metabolism